One subsystem of AGORA2 Actinomyces urogenitalis DSM 15434, a genome-scale metabolic model of Actinomyces urogenitalis DSM 15434, version 2.01: 10 reactions and 12 genes.

1. Carbamoyl-Phosphate Synthase (Glutamine-Hydrolysing), EC 6.3.5.5
   2 ATP + L-glutamine + Water + Bicarbonate → 2 ADP + Carbamoyl phosphate + L-glutamate + 2 proton + hydrogenphosphate  (cytosol)
   Genes: 525246.3.1885_1.peg or 525246.3.1886_4.peg

2. aspartate carbamoyltransferase, EC 2.1.3.2
   L-aspartate + Carbamoyl phosphate → N-Carbamoyl-L-aspartate + proton + hydrogenphosphate  (cytosol)
   Genes: 525246.3.1888_5.peg

3. Dihydroorotase, EC 3.5.2.3
   (S)-dihydroorotate + Water ⇌ N-Carbamoyl-L-aspartate + proton  (cytosol)
   Genes: 525246.3.1887_6.peg

4. CTP Synthase (Glutamine), EC 6.3.4.2
   ATP + L-glutamine + Water + UTP → ADP + CTP + L-glutamate + 2 proton + hydrogenphosphate  (cytosol)
   Genes: 525246.3.2024_19.peg

5. dihydoorotic acid dehydrogenase (quinone8), EC 1.3.5.2
   (S)-dihydroorotate + Ubiquinone-8 → Orotate + Ubiquinol-8  (cytosol)
   Genes: 525246.3.2009_7.peg

6. Orotidine-5-phosphate pyrophosphate phosphoribosyltransferase, EC 2.4.2.10
   Orotate + 5-Phospho-alpha-D-ribose 1-diphosphate → Orotidine 5-phosphate + Diphosphate  (cytosol)
   Genes: 525246.3.417_13.peg

7. Orotidine-5-Phosphate Decarboxylase, EC 4.1.1.23
   proton + Orotidine 5-phosphate → Carbon dioxide + UMP  (cytosol)
   Genes: 525246.3.1884_14.peg

8. dihydroorotic acid (menaquinone-8), EC 1.3.5.2
   (S)-dihydroorotate + Menaquinone 8 → Menaquinol 8 + Orotate  (cytosol)
   Genes: 525246.3.2009_7.peg

9. thymidine kinase GTPThymidine, EC 2.7.1.21
   GTP + Thymidine → dTMP + GDP + proton  (cytosol)

10. yUMP synthetase, EC 4.2.1.70
   alpha-D-Ribose 5-phosphate + uracil ⇌ Water + Pseudouridine 5-phosphate  (cytosol)
   Genes: (g.1979.peg.873 and g.1979.peg.1840) or (unknown gene and g.1979.peg.905 and unknown gene and g.1979.peg.155 and unknown genes

Genes: 525246.3.1888_5.peg, 525246.3.1885_1.peg, 525246.3.1886_4.peg, 525246.3.2024_19.peg, 525246.3.2009_7.peg, 525246.3.1887_6.peg, 525246.3.1884_14.peg, 525246.3.417_13.peg, g.1979.peg.873, g.1979.peg.1840, g.1979.peg.905, g.1979.peg.155

Subsystem: Pyrimidine synthesis